Organism: Pseudoclavibacter endophyticus. Proteins placed by automatic annotation (unreviewed entries).

Sub-pathway: AMP from ADP
Step 1 of 1: adenylate kinase (EC 2.7.4.3). Genes: adk (F8O04_12605, A0A6H9WG02)
  AMP + ATP = 2 ADP [RHEA:12973]

Pathway: AMP biosynthesis via salvage pathway (purine metabolism) in Pseudoclavibacter endophyticus.
